Glycosylphosphatidylinositol-anchor biosynthesis in Acrocarpospora corrugata

Class: Glycolipid biosynthesis. Proteins placed by automatic annotation (unreviewed entries).

Other members. Genes: Acor_35240 (A0A5M3VZT9)
